L-leucine degradation in Rhodnius neglectus

Class: Amino-acid degradation. Proteins placed by automatic annotation (unreviewed entries).

Sub-pathway: (S)-3-hydroxy-3-methylglutaryl-CoA from 3-isovaleryl-CoA
Step 1 of 3: isovaleryl-CoA dehydrogenase (EC 1.3.8.4); short-chain acyl-CoA dehydrogenase (EC 1.3.8.1). Genes: A0A0P4VS76
  3-methylbutanoyl-CoA + oxidized [electron-transfer flavoprotein] + H(+) = 3-methylbut-2-enoyl-CoA + reduced [electron-transfer flavoprotein] [RHEA:12276]
  butanoyl-CoA + oxidized [electron-transfer flavoprotein] + H(+) = (2E)-butenoyl-CoA + reduced [electron-transfer flavoprotein] [RHEA:24004]
  pentanoyl-CoA + oxidized [electron-transfer flavoprotein] + H(+) = (2E)-pentenoyl-CoA + reduced [electron-transfer flavoprotein] [RHEA:43456]
  hexanoyl-CoA + oxidized [electron-transfer flavoprotein] + H(+) = (2E)-hexenoyl-CoA + reduced [electron-transfer flavoprotein] [RHEA:43464]
Step 2 of 3: methylcrotonoyl-CoA carboxylase (EC 6.4.1.4). Genes: A0A0P4VNG7
  3-methylbut-2-enoyl-CoA + hydrogencarbonate + ATP = 3-methyl-(2E)-glutaconyl-CoA + ADP + phosphate + H(+) [RHEA:13589]
